XMP biosynthesis via de novo pathway in Jeotgalibacillus alimentarius

Class: Purine metabolism. Proteins placed by automatic annotation (unreviewed entries).

Sub-pathway: XMP from IMP
Step 1 of 1: IMP dehydrogenase (EC 1.1.1.205). Genes: guaB (KP77_00020, A0A0C2WAY6)
  IMP + NAD(+) + H2O = XMP + NADH + H(+) [RHEA:11708]
